Photosynthesis > photophosphorylation > photosystem II > assembly > regulatory protein (Psb27)
Aquilegia oxysepala, MapMan bin assignment (PLAZA 5.0)

Identifier: 1.1.1.3.8
Parent bin: Photosynthesis > photophosphorylation > photosystem II > assembly

Genes assigned to this bin (1):
- Aqoxy4G01223
